Organism: Kaistella chaponensis. Proteins placed by automatic annotation (unreviewed entries).

Sub-pathway: L-valine from pyruvate
Step 4 of 4: branched-chain-amino-acid transaminase (EC 2.6.1.42). Genes: SAMN05421789_11131 (A0A1N7N1A9)
  L-leucine + 2-oxoglutarate = 4-methyl-2-oxopentanoate + L-glutamate [RHEA:18321]
  L-isoleucine + 2-oxoglutarate = (S)-3-methyl-2-oxopentanoate + L-glutamate [RHEA:24801]
  L-valine + 2-oxoglutarate = 3-methyl-2-oxobutanoate + L-glutamate [RHEA:24813]

Pathway: L-valine biosynthesis (amino-acid biosynthesis) in Kaistella chaponensis.
